Organism: Solemya velesiana gill symbiont. Proteins placed by automatic annotation (unreviewed entries).

Sub-pathway: protoheme from protoporphyrin-IX
Step 1 of 1: protoporphyrin ferrochelatase (EC 4.98.1.1); coproporphyrin ferrochelatase (EC 4.99.1.9). Genes: hemH (BOW51_04400, A0A1T2KW29)
  heme b + 2 H(+) = protoporphyrin IX + Fe(2+) [RHEA:22584]
  Fe-coproporphyrin III + 2 H(+) = coproporphyrin III + Fe(2+) [RHEA:49572]

Not placed at a step:
Other members. Genes: BOW51_06425 (A0A1T2KUP4)

Pathway: protoheme biosynthesis (porphyrin-containing compound metabolism) in Solemya velesiana gill symbiont.
